EMBL GEMs Polynucleobacter cosmopolitanus MWH MoIso2: Folate Metabolism
Organism: Polynucleobacter cosmopolitanus MWH MoIso2
10 reactions and 11 genes.
The model file names no subsystems; reactions are grouped by the subsystem or pathway that their identifiers have in BiGG, VMH, KEGG or MetaCyc, so a group may be only a fragment of its pathway.

reaction | equation | compartment | EC | gene rule | PMID
Glycolaldehyde dehydrogenase | Glycolaldehyde + H2O + NAD+ → Glycolate + 2 H+ + NADH | cytosol | 1.2.1.21 | - | -
2-amino-4-hydroxy-6-hydroxymethyldihydropteridine diphosphokinase | ATP + 2 Amino 4 hydroxy 6 hydroxymethyl 7 8 dihydropteridine → AMP + H+ + 2 Amino 4 hydroxy 6 hydroxymethyl 7 8 dihydropteridine diphosphate | cytosol | - | WP_089514683.1 | -
Dihydropteroate synthase | 4-Aminobenzoate + 2 Amino 4 hydroxy 6 hydroxymethyl 7 8 dihydropteridine diphosphate → Dihydropteroate + Diphosphate | cytosol | 2.5.1.15 | WP_089514683.1 or WP_089516260.1 | -
Aminomethyltransferase | 5-Formyltetrahydrofolate + H+ → H2O + 5,10-Methenyltetrahydrofolate | cytosol | 2.1.2.10 | WP_089514893.1 | -
Methenyltetrahydrofolate cyclohydrolase | H2O + 5,10-Methenyltetrahydrofolate ⇌ 10-Formyltetrahydrofolate + H+ | cytosol | 3.5.4.9 | WP_089516601.1 | -
Formyltetrahydrofolate deformylase | 10-Formyltetrahydrofolate + H2O → Formate + H+ + 5,6,7,8-Tetrahydrofolate | cytosol | 3.5.1.10 | WP_089515891.1 | -
Glycine Cleavage System | Glycine + NAD+ + 5,6,7,8-Tetrahydrofolate → CO2 + 5,10-Methylenetetrahydrofolate + NADH + Ammonium | cytosol | 2.1.2.10 | WP_089514968.1 and WP_089514969.1 and WP_089514970.1 and WP_089516011.1 | -
Methylenetetrahydrofolate dehydrogenase (NADP) | 5,10-Methylenetetrahydrofolate + NADP+ ⇌ 5,10-Methenyltetrahydrofolate + NADPH | cytosol | 1.5.1.5 | WP_089516601.1 | -
Tetrahydrofolate aminomethyltransferase | H2O + 5,10-Methenyltetrahydrofolate → 5-Formyltetrahydrofolate + H+ | cytosol | 2.1.2.10 | WP_089515265.1 | -
5 10 methylenetetrahydrofolatereductase  NADPH | 2 H+ + 5,10-Methylenetetrahydrofolate + NADPH → 5-Methyltetrahydrofolate + NADP+ | cytosol | 1.5.1.20 | WP_089515556.1 | -

Genes: WP_089514683.1, WP_089516260.1, WP_089514893.1, WP_089515891.1, WP_089514968.1, WP_089514969.1, WP_089514970.1, WP_089516011.1, WP_089516601.1, WP_089515556.1, WP_089515265.1